MapMan bin: RNA biosynthesis > transcriptional regulation > bZIP  transcription factor superfamily > TGA transcription factor activity > transcriptional co-activator (BOP)
Species: Zea mays
Database: MapMan bin assignment (PLAZA 5.0)
Identifier: 15.5.4.4.2
Parent bin: RNA biosynthesis > transcriptional regulation > bZIP  transcription factor superfamily > TGA transcription factor activity

Genes assigned to this bin (4):
- LOC100272726 (uncharacterized LOC100272726)
- LOC103640657 (BTB/POZ domain and ankyrin repeat-containing protein NH5.2)
- LOC103647110 (BTB/POZ domain and ankyrin repeat-containing protein NH5.1)
- LOC103650745 (BTB/POZ domain and ankyrin repeat-containing protein NPR5)
